A KEGG organism pathway
Organism: Campylobacter helveticus (Prokaryotes > Bacteria > Campylobacterota > Campylobacter)
Projected from a reference pathway through KEGG orthologs, so not all of it need apply to this organism.

## Reaction sequence 1
1) Chorismate => 3-[(1-Carboxyvinyl)oxy]benzoate. Chorismate <=> 3-[(1-Carboxyvinyl)oxy]benzoate + H2O (R10666, EC 4.2.1.151). Catalysed by chorismate dehydratase: mqnA2 (CHELV3228_1591).
2) 3-[(1-Carboxyvinyl)oxy]benzoate => 6-Amino-6-deoxyfutalosine. S-Adenosyl-L-methionine + 3-[(1-Carboxyvinyl)oxy]benzoate + H2O <=> 6-Amino-6-deoxyfutalosine + L-Methionine + HCO3- (R10667, EC 2.5.1.120). Catalysed by aminodeoxyfutalosine synthase: CHELV3228_0365.
3) 6-Amino-6-deoxyfutalosine => Dehypoxanthine futalosine. 6-Amino-6-deoxyfutalosine + H2O <=> Dehypoxanthine futalosine + Adenine (R10668, EC 3.2.2.30). Catalysed by adenosylhomocysteine/aminodeoxyfutalosine nucleosidase: pfs (CHELV3228_0080).
4) Dehypoxanthine futalosine => Cyclic dehypoxanthine futalosine. Dehypoxanthine futalosine + S-Adenosyl-L-methionine <=> Cyclic dehypoxanthine futalosine + 5'-Deoxyadenosine + L-Methionine (R08588, EC 1.21.98.1). Catalysed by cyclic dehypoxanthinyl futalosine synthase: mqnC (CHELV3228_0571).
5) Cyclic dehypoxanthine futalosine => 1,4-Dihydroxy-6-naphthoate. Cyclic dehypoxanthine futalosine <=> 1,4-Dihydroxy-6-naphthoate + Glycerone (R08589, EC 4.1.99.29). Catalysed by 5,8-dihydroxy-2-naphthoate synthase: mqnD (CHELV3228_0091).

## Further reactions
4-Hydroxybenzoate + all-trans-Polyprenyl diphosphate => 4-Hydroxy-3-polyprenylbenzoate. all-trans-Polyprenyl diphosphate + 4-Hydroxybenzoate <=> 4-Hydroxy-3-polyprenylbenzoate + Diphosphate (R05000, EC 2.5.1.39). Catalysed by 4-hydroxybenzoate polyprenyltransferase: ubiA (CHELV3228_1507).
2-Methoxy-6-all-trans-polyprenyl-1,4-benzoquinol => 5-Methoxy-2-methyl-3-(all-trans-polyprenyl)benzene-1,4-diol. S-Adenosyl-L-methionine + 2-Methoxy-6-all-trans-polyprenyl-1,4-benzoquinol <=> S-Adenosyl-L-homocysteine + 5-Methoxy-2-methyl-3-(all-trans-polyprenyl)benzene-1,4-diol (R09737, EC 2.1.1.201). Catalysed by demethylmenaquinone methyltransferase / 2-methoxy-6-polyprenyl-1,4-benzoquinol methylase: ubiE (CHELV3228_0597).
Demethylmenaquinol => Menaquinol. Demethylmenaquinol + S-Adenosyl-L-methionine <=> Menaquinol + S-Adenosyl-L-homocysteine (R09736, EC 2.1.1.163). Catalysed by demethylmenaquinone methyltransferase / 2-methoxy-6-polyprenyl-1,4-benzoquinol methylase: ubiE.
4-Hydroxy-3-polyprenylbenzoate => 2-Polyprenylphenol. 2-Polyprenylphenol + CO2 <=> 4-Hydroxy-3-polyprenylbenzoate (R04985, EC 4.1.1.98). Catalysed by 4-hydroxy-3-polyprenylbenzoate decarboxylase: menA (CHELV3228_1467); flavin prenyltransferase: ubiX (CHELV3228_0409).
6-Amino-6-deoxyfutalosine => Futalosine. 6-Amino-6-deoxyfutalosine + H2O <=> Futalosine + Ammonia (R10695, EC 3.5.4.40). Catalysed by aminodeoxyfutalosine deaminase: CHELV3228_1260.
2-Polyprenyl-6-methoxy-1,4-benzoquinone + S-Adenosyl-L-methionine <=> 2-Polyprenyl-3-methyl-6-methoxy-1,4-benzoquinone + S-Adenosyl-L-homocysteine (R08774). Catalysed by demethylmenaquinone methyltransferase / 2-methoxy-6-polyprenyl-1,4-benzoquinol methylase: ubiE.

Name of this pathway: Ubiquinone and other terpenoid-quinone biosynthesis - Campylobacter helveticus
KEGG pathway chv00130
Class: Metabolism > Metabolism of cofactors and vitamins

## Modules complete in this genome
Menaquinone biosynthesis, modified futalosine pathway (M00931)
